KDO(2)-lipid A biosynthesis in Cognatiyoonia koreensis

Class: Glycolipid biosynthesis. Proteins placed by automatic annotation (unreviewed entries).

Other members. Genes: acpP (SAMN04488515_0777, A0A1I0NR74)
